Pathway: Biotin metabolism - Iamia majanohamensis
KEGG pathway ima00780
Organism: Iamia majanohamensis (Prokaryotes > Bacteria > Actinomycetota > Iamia)
Genes are placed on KEGG's reference pathway by orthology. The organism may not use every step.
Class: Metabolism > Metabolism of cofactors and vitamins

Pimeloyl-ACP biosynthesis, BioC-BioH pathway, malonyl-ACP => pimeloyl-ACP (module M00572, partly present)
1) Malonyl-[acyl-carrier protein] => Malonyl-[acp] methyl ester. Reaction R09543. No gene is listed for this step.
2) Malonyl-[acp] methyl ester => 3-Ketoglutaryl-[acp] methyl ester. Malonyl-[acp] methyl ester + Malonyl-[acyl-carrier protein] <=> 3-Ketoglutaryl-[acp] methyl ester + CO2 + Acyl-carrier protein (R10115, EC 2.3.1.179). Catalysed by 3-oxoacyl-[acyl-carrier-protein] synthase II: PO878_01225, PO878_01230, PO878_06455.
3) 3-Ketoglutaryl-[acp] methyl ester => 3-Hydroxyglutaryl-[acp] methyl ester. 3-Ketoglutaryl-[acp] methyl ester + NADPH + H+ <=> 3-Hydroxyglutaryl-[acp] methyl ester + NADP+ (R10116, EC 1.1.1.100). Catalysed by 3-oxoacyl-[acyl-carrier protein] reductase: PO878_01210, PO878_01215, PO878_06415, fabG (PO878_06465).
4) 3-Hydroxyglutaryl-[acp] methyl ester => Enoylglutaryl-[acp] methyl ester. 3-Hydroxyglutaryl-[acp] methyl ester <=> Enoylglutaryl-[acp] methyl ester + H2O (R10117, EC 4.2.1.59). Catalysed by 3-hydroxyacyl-[acyl-carrier-protein] dehydratase: fabZ (PO878_06485).
5) Enoylglutaryl-[acp] methyl ester => Glutaryl-[acp] methyl ester. Reaction R10118. No gene is listed for this step.
6) Glutaryl-[acp] methyl ester => 3-Ketopimeloyl-[acp] methyl ester. Glutaryl-[acp] methyl ester + Malonyl-[acyl-carrier protein] <=> 3-Ketopimeloyl-[acp] methyl ester + CO2 + Acyl-carrier protein (R10119, EC 2.3.1.179). Catalysed by 3-oxoacyl-[acyl-carrier-protein] synthase II: PO878_01225, PO878_01230, PO878_06455.
7) 3-Ketopimeloyl-[acp] methyl ester => 3-Hydroxypimeloyl-[acp] methyl ester. 3-Ketopimeloyl-[acp] methyl ester + NADPH + H+ <=> 3-Hydroxypimeloyl-[acp] methyl ester + NADP+ (R10120, EC 1.1.1.100). Catalysed by 3-oxoacyl-[acyl-carrier protein] reductase: PO878_01210, PO878_01215, PO878_06415, fabG.
8) 3-Hydroxypimeloyl-[acp] methyl ester => Enoylpimeloyl-[acp] methyl ester. 3-Hydroxypimeloyl-[acp] methyl ester <=> Enoylpimeloyl-[acp] methyl ester + H2O (R10121, EC 4.2.1.59). Catalysed by 3-hydroxyacyl-[acyl-carrier-protein] dehydratase: fabZ.
9) Enoylpimeloyl-[acp] methyl ester => Pimeloyl-[acyl-carrier protein] methyl ester. Reaction R10122. No gene is listed for this step.
10) Pimeloyl-[acyl-carrier protein] methyl ester => Pimeloyl-[acyl-carrier protein]. Reaction R09725. No gene is listed for this step.

Further reactions
8-Amino-7-oxononanoate => 7,8-Diaminononanoate. S-Adenosyl-L-methionine + 8-Amino-7-oxononanoate <=> S-Adenosyl-4-methylthio-2-oxobutanoate + 7,8-Diaminononanoate (R03231, EC 2.6.1.62). Catalysed by adenosylmethionine---8-amino-7-oxononanoate aminotransferase: bioA (PO878_02315).
Dethiobiotin => Biotin. Dethiobiotin + Sulfur donor + 2 S-Adenosyl-L-methionine + 2 e- + 2 H+ <=> Biotin + 2 L-Methionine + 2 5'-Deoxyadenosine (R01078, EC 2.8.1.6). Catalysed by biotin synthase: bioB (PO878_16385).
